A KEGG organism pathway
Organism: Alteromonas pelagimontana (Prokaryotes > Bacteria > other Gammaproteobacteria > Alteromonas)
Derived from the reference map by orthology, which does not show that the pathway is active here.

Interactions and regulation (reference wiring, genes placed by orthology)
  CA267_014450 [cheA] activates cheY/CA267_003070 [cheY], CA267_008055 [cheB]/CA267_014455 [cheB]/CA267_006095 [cheBR] and CA267_014060 [cheV] by phosphorylation.
  CA267_008055 [cheB]/CA267_014455 [cheB]/CA267_006095 [cheBR] activates and inhibits CA267_000005 [mcp] group (CA267_000005 [mcp], CA267_000140 [mcp], CA267_001235 [mcp], CA267_004765 [mcp], CA267_004820 [mcp], CA267_005545 [mcp], CA267_006175 [mcp], CA267_007390 [mcp], CA267_007690 [mcp], CA267_007965 [mcp], CA267_013305 [mcp], CA267_015455 [mcp]) and CA267_007565 [aer] by demethylation.
  CA267_007565 [aer] activates the complex of CA267_014465 [cheW]/CA267_014470 [cheW] + CA267_014450 [cheA].
  CA267_000005 [mcp] group activates the complex of CA267_014465 [cheW]/CA267_014470 [cheW] + CA267_014450 [cheA].
  cheY/CA267_003070 [cheY] acts indirectly on the complex of fliN + fliM + fliG.
  The complex of fliN + fliM + fliG acts indirectly on the complex of pomA + CA267_015860 [motB].
  CA267_008050 [cheD] activates CA267_000005 [mcp] group and CA267_007565 [aer].
  CA267_014065 [cheR]/CA267_006095 [cheBR] activates and inhibits CA267_000005 [mcp] group and CA267_007565 [aer] by methylation.
  CA267_014445 [cheZ] inhibits cheY/CA267_003070 [cheY] by dephosphorylation.
  CA267_011590 [cheX] inhibits cheY/CA267_003070 [cheY] by dephosphorylation.
  fliN inhibits cheY/CA267_003070 [cheY] by dephosphorylation.

Genes
  CA267_000005: HAMP domain-containing protein [K03406]
  CA267_000140: methyl-accepting chemotaxis protein [K03406]
  CA267_001235: methyl-accepting chemotaxis protein [K03406]
  CA267_004765: methyl-accepting chemotaxis protein [K03406]
  CA267_004820: methyl-accepting chemotaxis protein [K03406]
  CA267_005545: methyl-accepting chemotaxis protein [K03406]
  CA267_006175: methyl-accepting chemotaxis protein [K03406]
  CA267_007390: methyl-accepting chemotaxis protein [K03406]
  CA267_007690: methyl-accepting chemotaxis protein [K03406]
  CA267_007965: methyl-accepting chemotaxis protein [K03406]
  CA267_013305: methyl-accepting chemotaxis protein [K03406]
  CA267_015455: chemotaxis protein [K03406]
  CA267_007565: PAS domain-containing protein [K03776]
  CA267_014450: chemotaxis protein CheA [K03407; EC 2.7.13.3]
  CA267_014465: chemotaxis protein CheW [K03408]
  CA267_014470: chemotaxis protein CheW [K03408]
  CA267_003070: response regulator [K03413]
  cheY (CA267_014440): chemotaxis protein CheY [K03413]
  CA267_014445: protein phosphatase CheZ [K03414]
  CA267_011590: chemotaxis protein CheX [K03409]
  CA267_008055: chemotaxis protein CheB [K03412; EC 3.1.1.61, 3.5.1.44]
  CA267_014455: chemotaxis response regulator protein-glutamate methylesterase [K03412; EC 3.1.1.61, 3.5.1.44]
  CA267_006095: EAL domain-containing protein [K13924; EC 2.1.1.80, 3.1.1.61]
  CA267_014060: chemotaxis protein CheV [K03415]
  CA267_008050: chemotaxis protein CheD [K03411; EC 3.5.1.44]
  CA267_014065: protein-glutamate O-methyltransferase CheR [K00575; EC 2.1.1.80]
  fliG (CA267_014355): flagellar motor switch protein FliG [K02410]
  fliM (CA267_014385): flagellar motor switch protein FliM [K02416]
  fliN (CA267_014390): flagellar motor switch protein FliN [K02417]
  pomA (CA267_015855): flagellar motor protein PomA [K02556]
  CA267_015860: flagellar motor protein MotB [K02557]

The pathway described above: Bacterial chemotaxis - Alteromonas pelagimontana
KEGG pathway apel02030
Class: Cellular Processes > Cell motility
